Organism: Suttonella ornithocola. Proteins placed by automatic annotation (unreviewed entries).

Member: glucose-6-phosphate isomerase (EC 5.3.1.9). Genes: pgi (NCTC13337_00325, A0A380MN69)
  alpha-D-glucose 6-phosphate = beta-D-fructose 6-phosphate [RHEA:11816]
Member: triose-phosphate isomerase (EC 5.3.1.1). Genes: tpiA (NCTC13337_00791, A0A380MRI5)
  D-glyceraldehyde 3-phosphate = dihydroxyacetone phosphate [RHEA:18585]
Member: phosphoenolpyruvate carboxykinase (ATP) (EC 4.1.1.49). Genes: pckA (NCTC13337_01389, A0A380MSD1)
  oxaloacetate + ATP = phosphoenolpyruvate + ADP + CO2 [RHEA:18617]

Pathway: gluconeogenesis (carbohydrate biosynthesis) in Suttonella ornithocola.
